# Sulfur metabolism - Arcanobacterium pinnipediorum
KEGG pathway apii00920
Organism: Arcanobacterium pinnipediorum (Prokaryotes > Bacteria > Actinomycetota > Arcanobacterium)
Projected from a reference pathway through KEGG orthologs, so not all of it need apply to this organism.
Class: Metabolism > Energy metabolism

[Cysteine biosynthesis, serine => cysteine (module M00021, complete in this genome)]
1. L-Serine => O-Acetyl-L-serine. L-Serine + Acetyl-CoA <=> O-Acetyl-L-serine + CoA (R00586, EC 2.3.1.30). Catalysed by serine O-acetyltransferase: cysE (NG665_02205).
2. O-Acetyl-L-serine + Hydrogen sulfide => L-Cysteine. O-Acetyl-L-serine + Hydrogen sulfide <=> L-Cysteine + Acetate (R00897, EC 2.5.1.47). Catalysed by cysteine synthase: cysK (NG665_02210).

[Further reactions]
  Hydrogen sulfide => Polysulfide. n Hydrogen sulfide + n Quinone <=> Polysulfide + n Hydroquinone (R10152, EC 1.8.5.4). Catalysed by sulfide:quinone oxidoreductase: NG665_03660.
  Alkanesulfonate => Sulfite. Alkanesulfonate + Reduced FMN + Oxygen <=> Aldehyde + FMN + Sulfite + H2O (R07210, EC 1.14.14.5). Catalysed by FMN reductase: NG665_03645.
  Methanesulfonic acid => Sulfite. Methanesulfonic acid + Reduced FMN + Oxygen <=> FMN + Sulfite + H2O + Formaldehyde (R10206, EC 1.14.14.34, 1.14.14.5). Catalysed by FMN reductase: NG665_03645.

[Other genes on the map]
  NG665_01385: ABC transporter ATP-binding protein [K15555; EC 7.6.2.14]

[Modules complete in this genome]
  Cysteine biosynthesis, serine => cysteine (M00021)
